# Protein processing in endoplasmic reticulum - Blastococcus brunescens
KEGG pathway bbrg04141
Organism: Blastococcus brunescens (Prokaryotes > Bacteria > Actinomycetota > Blastococcus)
Projected from a reference pathway through KEGG orthologs, so not all of it need apply to this organism.
Class: Genetic Information Processing > Folding, sorting and degradation

The endoplasmic reticulum (ER) is a subcellular organelle where proteins are folded with the help of lumenal chaperones. Newly synthesized peptides enter the ER via the sec61 pore and are glycosylated. Correctly folded proteins are packaged into transport vesicles that shuttle them to the Golgi complex. Misfolded proteins are retained within the ER lumen in complex with molecular chaperones. Proteins that are terminally misfolded bind to BiP and are directed toward degradation through the proteasome in a process called ER-associated degradation (ERAD). Accumulation of misfolded proteins in the ER causes ER stress and activates a signaling pathway called the unfolded protein response (UPR). In certain severe situations, however, the protective mechanisms activated by the UPR are not sufficient to restore normal ER function and cells die by apoptosis.

## Genes
* U6N30_09380: HSP90 family protein [K04079]
* U6N30_17110: Hsp20/alpha crystallin family protein [K13993]
* U6N30_18530: Hsp20/alpha crystallin family protein [K13993]
